EMBL GEMs Bacillus novalis FJAT 14227: Lysine biosynthesis
Organism: Bacillus novalis FJAT 14227
3 reactions and 2 genes.
The model file names no subsystems; reactions are grouped by the subsystem or pathway that their identifiers have in BiGG, VMH, KEGG or MetaCyc, so a group may be only a fragment of its pathway.

- Acetyl-CoA + H2O + 2,3,4,5-Tetrahydrodipicolinate → CoA + N-Acetyl-L-2-amino-6-oxopimelate in the cytosol. L-2,3,4,5-tetrahydrodipicolinate N2-acetyltransferase (EC 2.3.1.89), encoded by WP_066091308.1.
- L-Glutamate + N-Acetyl-L-2-amino-6-oxopimelate ⇌ 2-Oxoglutarate + N6-Acetyl-LL-2,6-diaminoheptanedioate in the cytosol. E N-acetyl-L,L-diaminopimelate aminotransferase (EC 2.6.1.-), encoded by WP_066083793.1.
- H2O + N6-Acetyl-LL-2,6-diaminoheptanedioate ⇌ LL-2,6-Diaminoheptanedioate + Acetate in the cytosol. N-acetyl-L,L-diaminopimelate deacetylase (EC 3.5.1.47), no gene assigned.